Organism: Chthonomonas calidirosea T49. Proteins placed by automatic annotation (unreviewed entries).

Sub-pathway: IMP from hypoxanthine
Step 1 of 1: hypoxanthine phosphoribosyltransferase (EC 2.4.2.8). Genes: CCALI_00431 (S0ESI7)
  IMP + diphosphate = hypoxanthine + 5-phospho-alpha-D-ribose 1-diphosphate [RHEA:17973]
  GMP + diphosphate = guanine + 5-phospho-alpha-D-ribose 1-diphosphate [RHEA:25424]

Pathway: IMP biosynthesis via salvage pathway (purine metabolism) in Chthonomonas calidirosea T49.
